# Starch and sucrose metabolism - Streptomyces yunnanensis
KEGG pathway syun00500
Organism: Streptomyces yunnanensis (Prokaryotes > Bacteria > Actinomycetota > Streptomyces)
Projected from a reference pathway through KEGG orthologs, so not all of it need apply to this organism.
Class: Metabolism > Carbohydrate metabolism

Trehalose biosynthesis, D-glucose-1P => trehalose (module M00565, partly present)
Step 1: D-Glucose 1-phosphate => ADP-glucose. Reaction R00948. No gene is listed for this step.
Step 2: ADP-glucose => Amylose. Reaction R02421. No gene is listed for this step.
Step 3: Amylose <=> Starch (R02110, EC 2.4.1.18). Catalysed by 1,4-alpha-glucan branching enzyme: glgB (MOV08_14290).
Step 4: Starch => Maltodextrin. Starch + n H2O <=> (n+1) Maltodextrin (R11261, EC 3.2.1.68). Catalysed by isoamylase: glgX (MOV08_11495), glgX (MOV08_14250).
Step 5: Maltodextrin <=> 1-alpha-D-[(1->4)-alpha-D-Glucosyl](n-1)-alpha-D-glucopyranoside (R01824, EC 5.4.99.15). Catalysed by (1->4)-alpha-D-glucan 1-alpha-D-glucosylmutase: treY (MOV08_11505).
Step 6: 1-alpha-D-[(1->4)-alpha-D-Glucosyl](n-1)-alpha-D-glucopyranoside => alpha,alpha-Trehalose. 1-alpha-D-[(1->4)-alpha-D-Glucosyl](n-1)-alpha-D-glucopyranoside + H2O <=> alpha,alpha-Trehalose + Maltodextrin (R11256, EC 3.2.1.141). Catalysed by maltooligosyltrehalose trehalohydrolase: treZ (MOV08_11525).

Further reactions
D-Glucose 1-phosphate => UDP-glucose. UTP + D-Glucose 1-phosphate <=> Diphosphate + UDP-glucose (R00289, EC 2.7.7.9). Catalysed by UTP--glucose-1-phosphate uridylyltransferase: galU (MOV08_24590).
Starch => D-Glucose 1-phosphate. Starch + Orthophosphate <=> Amylose + D-Glucose 1-phosphate (R02111, EC 2.4.1.1). Catalysed by 4-alpha-glucanotransferase: malQ (MOV08_27180).
D-Glucose 1-phosphate => CDP-glucose. CTP + D-Glucose 1-phosphate <=> Diphosphate + CDP-glucose (R00956, EC 2.7.7.33). Catalysed by glucose-1-phosphate cytidylyltransferase: MOV08_38430.
D-Glucose => D-Glucose 6-phosphate. ATP + D-Glucose <=> ADP + D-Glucose 6-phosphate (R00299, EC 2.7.1.2). Catalysed by glucokinase: MOV08_10800, MOV08_18110, MOV08_29745, MOV08_33915.
D-Glucose 6-phosphate <=> D-Fructose 6-phosphate (R00771, EC 5.3.1.9). Catalysed by glucose-6-phosphate isomerase: pgi (MOV08_30690).
UDP-glucose + D-Glucose 6-phosphate => alpha,alpha'-Trehalose 6-phosphate. UDP-glucose + alpha-D-Glucose 6-phosphate <=> UDP + alpha,alpha'-Trehalose 6-phosphate (R02737, EC 2.4.1.15). Catalysed by trehalose 6-phosphate synthase: MOV08_18080.
alpha,alpha'-Trehalose 6-phosphate => alpha,alpha-Trehalose. alpha,alpha'-Trehalose 6-phosphate + H2O <=> alpha,alpha-Trehalose + Orthophosphate (R02778, EC 3.1.3.12). Catalysed by trehalose 6-phosphate phosphatase: otsB (MOV08_18095).
alpha,alpha-Trehalose => alpha,alpha'-Trehalose 6-phosphate. alpha,alpha-Trehalose + Protein N(pi)-phospho-L-histidine <=> alpha,alpha'-Trehalose 6-phosphate + Protein histidine (R02780, EC 2.7.1.201). Catalysed by sugar PTS system EIIA component: MOV08_34600.
alpha-Maltose 1-phosphate => Amylose. alpha-Maltose 1-phosphate + Amylose(n) <=> Orthophosphate + Amylose(n+2) (R09994, EC 2.4.99.16). Catalysed by starch synthase (maltosyl-transferring): MOV08_14275.
Cellobiose => D-Glucose. Cellobiose + H2O <=> 2 D-Glucose (R00306, EC 3.2.1.21). Catalysed by beta-glucosidase: MOV08_07220, MOV08_16365, MOV08_28325.
6-Phospho-beta-D-glucosyl-(1,4)-D-glucose => D-Glucose 6-phosphate + D-Glucose. 6-Phospho-beta-D-glucosyl-(1,4)-D-glucose + H2O <=> D-Glucose + D-Glucose 6-phosphate (R00839, EC 3.2.1.86). Catalysed by 6-phospho-beta-glucosidase: MOV08_27130, MOV08_27660.
Cellulose => Cellodextrin. Cellulose + H2O <=> Cellulose + Cellodextrin (R11307, EC 3.2.1.4). Catalysed by endoglucanase: MOV08_38705, MOV08_42670.
Cellodextrin => Cellobiose + D-Glucose. Cellodextrin + (n-2) H2O <=> (n-2) D-Glucose + Cellobiose (R02887, EC 3.2.1.21). Catalysed by beta-glucosidase: MOV08_07220, MOV08_16365, MOV08_28325.
Cellodextrin <=> Cellobiose (R11308, EC 3.2.1.4). Catalysed by endoglucanase: MOV08_38705, MOV08_42670.
Starch <=> Dextrin + Maltose (R02112, EC 3.2.1.1). Catalysed by alpha-amylase: MOV08_07945; maltose alpha-D-glucosyltransferase / alpha-amylase: treS (MOV08_14280).
Maltose => D-Glucose. Maltose + H2O <=> 2 D-Glucose (R00028, EC 3.2.1.20). Catalysed by alpha-glucosidase: MOV08_10455, MOV08_29255, MOV08_29275, MOV08_34580.
Maltose <=> alpha,alpha-Trehalose (R01557, EC 5.4.99.16). Catalysed by maltose alpha-D-glucosyltransferase / alpha-amylase: treS.
Maltose => Maltose 6'-phosphate. Protein N(pi)-phospho-L-histidine + Maltose <=> Protein histidine + Maltose 6'-phosphate (R04111, EC 2.7.1.208). Catalysed by sugar PTS system EIIA component: MOV08_34600.
Maltose => D-Glucose + Amylose. Amylose + n D-Glucose <=> n Maltose (R05196, EC 2.4.1.25). Catalysed by 4-alpha-glucanotransferase: malQ.
Maltose => alpha-Maltose 1-phosphate. ATP + Maltose <=> ADP + alpha-Maltose 1-phosphate (R09945, EC 2.7.1.175). Catalysed by maltokinase: MOV08_14285.
Maltodextrin => Maltose. Maltodextrin + H2O <=> Maltose (R11262, EC 3.2.1.1). Catalysed by alpha-amylase: MOV08_07945; maltose alpha-D-glucosyltransferase / alpha-amylase: treS.
Sucrose => D-Glucose + D-Fructose. Sucrose + H2O <=> D-Fructose + D-Glucose (R00801, EC 3.2.1.20). Catalysed by alpha-glucosidase: MOV08_10455, MOV08_29255, MOV08_29275, MOV08_34580.
D-Fructose => D-Fructose 6-phosphate. ATP + D-Fructose <=> ADP + D-Fructose 6-phosphate (R00760, EC 2.7.1.4). Catalysed by fructokinase: MOV08_30600.
Sucrose => Sucrose 6-phosphate. Sucrose + Protein N(pi)-phospho-L-histidine <=> Sucrose 6-phosphate + Protein histidine (R00811, EC 2.7.1.211). Catalysed by sucrose PTS system EIIBCA or EIIBC component: MOV08_18035.
beta-D-Glucoside => D-Glucose. beta-D-Glucoside + H2O <=> D-Glucose + ROH (R03527, EC 3.2.1.21). Catalysed by beta-glucosidase: MOV08_07220, MOV08_16365, MOV08_28325.
